Cell wall organisation > lignin > monolignol biosynthesis > cinnamyl-alcohol dehydrogenase
Digitaria exilis, MapMan bin assignment (PLAZA 5.0)

Identifier: 21.6.1.8
Parent bin: Cell wall organisation > lignin > monolignol biosynthesis

Genes assigned to this bin (2):
- Dexi1A01G0007090
- Dexi1B01G0006810
